# Carbon fixation in photosynthetic organisms - Streptococcus viridans
KEGG pathway svf00710
Organism: Streptococcus viridans (Prokaryotes > Bacteria > Bacilli > Streptococcus)
The steps and any description are KEGG's general ones. This genome's genes are matched to them by orthology.
Class: Metabolism > Energy metabolism

[Reductive pentose phosphate cycle (Calvin cycle) (module M00165, partly present)]
Step 1: CO2 + D-Ribulose 1,5-bisphosphate => 3-Phospho-D-glycerate. Reaction R00024. No gene is listed for this step.
Step 2: 3-Phospho-D-glycerate => 3-Phospho-D-glyceroyl phosphate. ATP + 3-Phospho-D-glycerate <=> ADP + 3-Phospho-D-glyceroyl phosphate (R01512, EC 2.7.2.3). Catalysed by phosphoglycerate kinase: pgk (NCTC3166_01768).
Step 3: 3-Phospho-D-glyceroyl phosphate => D-Glyceraldehyde 3-phosphate. D-Glyceraldehyde 3-phosphate + Orthophosphate + NAD+ <=> 3-Phospho-D-glyceroyl phosphate + NADH + H+ (R01061, EC 1.2.1.12). Catalysed by glyceraldehyde 3-phosphate dehydrogenase (phosphorylating): gapA (NCTC3166_01770).
Step 4: D-Glyceraldehyde 3-phosphate <=> Glycerone phosphate (R01015, EC 5.3.1.1). Catalysed by triosephosphate isomerase (TIM): tpiA (NCTC3166_01381).
Step 5: D-Glyceraldehyde 3-phosphate + Glycerone phosphate => D-Fructose 1,6-bisphosphate. D-Fructose 1,6-bisphosphate <=> Glycerone phosphate + D-Glyceraldehyde 3-phosphate (R01068, EC 4.1.2.13). Catalysed by fructose-bisphosphate aldolase, class II: fbaA (NCTC3166_00370).
Step 6: D-Fructose 1,6-bisphosphate => D-Fructose 6-phosphate. D-Fructose 1,6-bisphosphate + H2O <=> D-Fructose 6-phosphate + Orthophosphate (R00762, EC 3.1.3.11). Catalysed by fructose-1,6-bisphosphatase III: fbp (NCTC3166_00895).
Step 7: D-Fructose 6-phosphate + D-Glyceraldehyde 3-phosphate => D-Erythrose 4-phosphate + D-Xylulose 5-phosphate. Reaction R01067. No gene is listed for this step.
Step 8: D-Erythrose 4-phosphate + Glycerone phosphate => Sedoheptulose 1,7-bisphosphate. Sedoheptulose 1,7-bisphosphate <=> Glycerone phosphate + D-Erythrose 4-phosphate (R01829, EC 4.1.2.13). Catalysed by fructose-bisphosphate aldolase, class II: fbaA.
Step 9: From the product of step 7: D-Erythrose 4-phosphate + D-Fructose 6-phosphate => Sedoheptulose 7-phosphate + D-Glyceraldehyde 3-phosphate. Reaction R08575. No gene is listed for this step.
Step 10: From the product of step 8: Sedoheptulose 1,7-bisphosphate => Sedoheptulose 7-phosphate. Reaction R01845. No gene is listed for this step.
Step 11: Sedoheptulose 7-phosphate + D-Glyceraldehyde 3-phosphate => D-Ribose 5-phosphate + D-Xylulose 5-phosphate. Reaction R01641. No gene is listed for this step.
Step 12: D-Ribose 5-phosphate <=> D-Ribulose 5-phosphate (R01056, EC 5.3.1.6). Catalysed by ribose 5-phosphate isomerase A: rpiA (NCTC3166_00941).
Step 13: From the product of step 11: D-Xylulose 5-phosphate => D-Ribulose 5-phosphate. D-Ribulose 5-phosphate <=> D-Xylulose 5-phosphate (R01529, EC 5.1.3.1). Catalysed by ribulose-phosphate 3-epimerase: rpe (NCTC3166_01779).
Step 14: D-Ribulose 5-phosphate => D-Ribulose 1,5-bisphosphate. Reaction R01523. No gene is listed for this step.

[C4-dicarboxylic acid cycle, NADP - malic enzyme type (module M00172, partly present)]
Step 1: Phosphoenolpyruvate => Oxaloacetate. Orthophosphate + Oxaloacetate <=> H2O + Phosphoenolpyruvate + CO2 (R00345, EC 4.1.1.31). Catalysed by phosphoenolpyruvate carboxylase: ppc (NCTC3166_01383).
Step 2: Oxaloacetate => (S)-Malate. Reaction R00343. No gene is listed for this step.
Step 3: (S)-Malate <=> Pyruvate + CO2. Reaction R00216. No gene is listed for this step.
Step 4: Pyruvate => Phosphoenolpyruvate. ATP + Pyruvate + Orthophosphate <=> AMP + Phosphoenolpyruvate + Diphosphate (R00206, EC 2.7.9.1). Catalysed by pyruvate, orthophosphate dikinase: ppdK (NCTC3166_00892).
